Organism: Oecophyllibacter saccharovorans. Proteins placed by automatic annotation (unreviewed entries).

Sub-pathway: L-seryl-tRNA(Sec) from L-serine and tRNA(Sec)
Step 1 of 1: serine--tRNA ligase (EC 6.1.1.11). Genes: serS (E3202_08265, A0A506UM83)
  tRNA(Sec) + L-serine + ATP = L-seryl-tRNA(Sec) + AMP + diphosphate + H(+) [RHEA:42580]
  tRNA(Ser) + L-serine + ATP = L-seryl-tRNA(Ser) + AMP + diphosphate + H(+) [RHEA:12292]

Pathway: selenocysteinyl-tRNA(Sec) biosynthesis (aminoacyl-trna biosynthesis) in Oecophyllibacter saccharovorans.
